Organism: Trichuris suis. Proteins placed by automatic annotation (unreviewed entries).

Member: gluconokinase (EC 2.7.1.12). Genes: M513_06801 (A0A085M4U2)
  D-gluconate + ATP = 6-phospho-D-gluconate + ADP + H(+) [RHEA:19433]

Pathway: D-gluconate degradation (carbohydrate acid metabolism) in Trichuris suis.
